Organism: Abrus precatorius. Proteins placed by automatic annotation (unreviewed entries).

Sub-pathway: myo-inositol from D-glucose 6-phosphate
Step 1 of 2: inositol-3-phosphate synthase (EC 5.5.1.4). Genes: LOC113851514 (A0A8B8K376), LOC113870932 (A0A8B8M5Q1)
  D-glucose 6-phosphate = 1D-myo-inositol 3-phosphate [RHEA:10716]
Step 2 of 2: inositol-phosphate phosphatase (EC 3.1.3.25). Genes: LOC113846571 (A0A8B8JHU8), LOC113852426 (A0A8B8K5B9), LOC113872664 (A0A8B8MCA3)
  a myo-inositol phosphate + H2O = myo-inositol + phosphate [RHEA:24056]

Pathway: myo-inositol biosynthesis (polyol metabolism) in Abrus precatorius.
